Prephenate biosynthesis in Ethanoligenens harbinense YUAN-3

Class: Metabolic intermediate biosynthesis. Proteins placed by automatic annotation (unreviewed entries).

Sub-pathway: prephenate from chorismate
Step 1 of 1: chorismate mutase (EC 5.4.99.5); prephenate dehydratase (EC 4.2.1.51). Genes: Ethha_2661 (E6U7N1)
  chorismate = prephenate [RHEA:13897]
  prephenate + H(+) = 3-phenylpyruvate + CO2 + H2O [RHEA:21648]
